16bestgem Saccharina latissima FEMALE: L-arginine degradation IV (arginine decarboxylase/agmatine deiminase pathway)
Organism: Saccharina latissima
3 reactions and 3 genes.

reaction | equation | compartment | EC | gene rule | PMID
ARGDECARBOX-RXN: L-Arginine carboxy-lyase | L-arginine + H+ -> agmatine + CO2 | cytosol | - | S_latissima_F_contig7_14773_1 | -
AGMATINE-DEIMINASE-RXN: Agmatine iminohydrolase | H2O + agmatine -> ammonium + N-carbamoylputrescine | cytosol | - | S_latissima_F_contig453_11981_1 | -
N-CARBAMOYLPUTRESCINE-AMIDASE-RXN: N-Carbamoylputrescine amidohydrolase | 2 H+ + N-carbamoylputrescine + H2O -> putrescine + CO2 + ammonium | cytosol | - | S_latissima_F_contig789_15767_1 | -

Genes: S_latissima_F_contig453_11981_1, S_latissima_F_contig7_14773_1, S_latissima_F_contig789_15767_1